EMBL GEMs Haemophilus ducreyi 35000HP: genome-scale metabolic model of Haemophilus ducreyi 35000HP
Built automatically with CarveMe from the RefSeq genome (Machado et al. 2018, PMID 30192979).

The model has 1336 reactions, 998 metabolites and 487 genes. Metabolites by compartment: cytosol 611, periplasm 224, extracellular space 163.
The model file names no subsystems; reactions are grouped by the subsystem or pathway that their identifiers have in BiGG, VMH, KEGG or MetaCyc, so a group may be only a fragment of its pathway.

Subsystems (reactions, genes):
- Exchange and demand reactions: 164, 0
- Transport, Outer Membrane Porin: 135, 4
- Glycerophospholipid metabolism: 131, 13
- Cofactor and Prosthetic Group Biosynthesis: 118, 87
- Transport, Inner Membrane: 113, 59
- Cell Envelope Biosynthesis: 107, 31
- Nucleotide Salvage Pathway: 89, 41
- Transport: 54, 50
- Lipopolysaccharide Biosynthesis / Recycling: 48, 30
- Transport, extracellular: 40, 23
- Alternate Carbon Metabolism: 37, 24
- Murein Recycling: 27, 15
- Inorganic Ion Transport and Metabolism: 26, 18
- Oxidative Phosphorylation: 25, 20
- Purine and Pyrimidine Biosynthesis: 19, 10
- Arginine and proline metabolism: 14, 16
- Glycolysis / Gluconeogenesis: 13, 15
- Pentose phosphate pathway: 12, 9
- Murein Biosynthesis: 12, 5
- Tyrosine, Tryptophan, and Phenylalanine Metabolism: 11, 10
- Membrane Lipid Metabolism: 10, 13
- Methionine Metabolism: 10, 7
- Transport, Outer Membrane: 10, 1
- Cysteine Metabolism: 9, 14
- Threonine and Lysine Metabolism: 9, 10
- Citric Acid Cycle: 7, 13
- Alanine and Aspartate Metabolism: 7, 6
- Folate Metabolism: 6, 3
- Nitrogen metabolism: 6, 10
- Pyruvate metabolism: 5, 9
- Anaplerotic Reactions: 4, 5
- Glycine and Serine Metabolism: 4, 2
- Folate biosynthesis: 3, 2
- Fatty Acid Metabolism: 3, 0
- Glutamate metabolism: 3, 3
- Methylglyoxal Metabolism: 3, 3
- Reactions with no subsystem: 3, 3
- Nucleotide Metabolism: 2, 1
- Glycine, serine and threonine metabolism: 2, 0
- Nucleotides: 2, 1
- Riboflavin metabolism: 2, 2
- Biomass and maintenance functions: 2, 4
- Purine metabolism: 1, 0
- beta-Alanine metabolism: 1, 0
- ATP-driven transport: 1, 4
- ARG transport: 1, 1
- Vitamins and Cofactor Biosynthesis: 1, 1
- UTP/CTP de novo Synthesis: 1, 0
- Fatty Acid Degradation: 1, 0
- Fatty acid activation: 1, 0
- Fructose and mannose metabolism: 1, 0
- Energy Metabolism: 1, 0
- Calvin cycle/Pentose phosphate pathway: 1, 1
- Butanoate metabolism: 1, 2
- Respiratory chain: 1, 0
- Polyprenyl Metabolism: 1, 1
- Inositol phosphate metabolism: 1, 0
- 1 2 Propanediol Catabolism: 1, 0
- Inositol Metabolism: 1, 0
- NAD Metabolism: 1, 1
- Putative Transporters: 1, 1
- Histidine metabolism: 1, 1
- Amino Acid Metabolism: 1, 0
- Vitamin B6 metabolism: 1, 1
- Pyridoxine Metabolism: 1, 1
- FUM transport: 1, 1
- Phosphate and sulfur: 1, 1
- Cofactor and Prosthetic Group Metabolism: 1, 3
- Valine, leucine, and isoleucine metabolism: 1, 1
- Thiamine metabolism: 1, 0
- Tryptophan metabolism: 1, 1

Biomass reaction Biomass reaction: 0.000215957 10-Formyltetrahydrofolate + 0.497466 L-Alanine + 0.000215957 S-Adenosyl-L-methionine + 0.286451 L-Arginine + 0.233442 L-Asparagine + 0.233442 L-Aspartate + 52.4155 ATP + 0.00504062 Calcium + 0.00504062 Chloride + 0.000557809 Coenzyme A + 9.68419e-05 Co2+ + 0.129292 CTP + 0.000686609 Cu2+ + 0.0886878 L-Cysteine + 0.0253397 DATP + 0.0261638 DCTP + 0.0261638 DGTP + 0.0253397 DTTP + 0.000215957 Flavin adenine dinucleotide oxidized + 0.00650293 Fe2+ + 0.00756142 Fe3+ + 0.254849 L-Glutamine + 0.254849 L-Glutamate + 0.59329 Glycine + 0.208303 GTP + 47.0666 H2O + 0.0917461 L-Histidine + 0.281354 L-Isoleucine + 0.189029 Potassium + 0.436303 L-Leucine + 0.332324 L-Lysine + 0.148832 L-Methionine + 0.00840103 Magnesium + 0.000215957 5,10-Methylenetetrahydrofolate + 0.000669178 Mn2+ + 9.68419e-05 Menaquinol 8 + 0.00177318 Nicotinamide adenine dinucleotide + 0.000432883 Nicotinamide adenine dinucleotide phosphate + 0.179414 L-Phenylalanine + 0.214074 L-Proline + 0.000215957 Pyridoxal 5'-phosphate + 0.000215957 Riboflavin + 0.208977 L-Serine + 0.004201 Sulfate + 0.000215957 5,6,7,8-Tetrahydrofolate + 0.000215957 Thiamine diphosphate + 0.245675 L-Threonine + 0.0550478 L-Tryptophan + 0.133541 L-Tyrosine + 0.0968419 Undecaprenyl-diphospho-N-acetylmuramoyl-(N-acetylglucosamine)-L-ala-D-glu-meso-2,6-diaminopimeloyl-D-ala-D-ala + 0.139553 UTP + 0.409798 L-Valine + 0.000330231 Zinc => 52.2462 ADP + 52.2462 H+ + 52.242 Phosphate + 0.749462 Diphosphate